Organism: Secale cereale
Source: MapMan bin assignment (PLAZA 5.0)

Genes assigned to this bin (1):
- GWHGASIY030768

MapMan bin: Photosynthesis > photophosphorylation > photosystem II > assembly > LHCII-stabilizing factor  (SEP3)
Identifier: 1.1.1.3.23
Parent bin: Photosynthesis > photophosphorylation > photosystem II > assembly
